Organism: Steroidobacter agaridevorans. Proteins placed by automatic annotation (unreviewed entries).

Sub-pathway: protein N(6)-(lipoyl)lysine from octanoyl-[acyl-carrier-protein]
Step 1 of 2: lipoyl(octanoyl) transferase (EC 2.3.1.181). Genes: lipB (GCM10011487_50520, A0A829YJN2)
  octanoyl-[ACP] + L-lysyl-[protein] = N(6)-octanoyl-L-lysyl-[protein] + holo-[ACP] + H(+) [RHEA:17665]
Step 2 of 2: lipoyl synthase (EC 2.8.1.8). Genes: lipA (GCM10011487_50530, A0A829YJN7)
  [[Fe-S] cluster scaffold protein carrying a second [4Fe-4S](2+) cluster] + N(6)-octanoyl-L-lysyl-[protein] + 2 oxidized [2Fe-2S]-[ferredoxin] + 2 S-adenosyl-L-methionine + 4 H(+) = [[Fe-S] cluster scaffold protein] + N(6)-[(R)-dihydrolipoyl]-L-lysyl-[protein] + 4 Fe(3+) + 2 hydrogen sulfide + 2 5'-deoxyadenosine + 2 L-methionine + 2 reduced [2Fe-2S]-[ferredoxin] [RHEA:16585]

Pathway: protein lipoylation via endogenous pathway (protein modification) in Steroidobacter agaridevorans.
